Clusters of the STRING functional association network
Organism: Lupinus angustifolius

Mixed, incl. Mediator of RNA polymerase II transcription subunit 16, and Protein SAWADEE HOMEODOMAIN HOMOLOG 1/2: TanjilG_17754, TanjilG_00141, TanjilG_10427, TanjilG_27691, TanjilG_04132
Mixed, incl. GEM-like protein, and Homeobox-leucine zipper protein GLABRA2/ANL2/PDF2/ATML1-like: TanjilG_30785, TanjilG_12636, TanjilG_17103, TanjilG_29823, TanjilG_14974
Cellulose biosynthesis, and Protein of unknown function DUF707: TanjilG_15146, TanjilG_13649, TanjilG_29372, TanjilG_07884, TanjilG_18491
Nuclear cap binding complex, and Phosphorylated adapter RNA export protein: TanjilG_24517, TanjilG_00366, TanjilG_06689, TanjilG_29348, TanjilG_01776, TanjilG_08882, TanjilG_27345, TanjilG_27342
Cellulose biosynthesis, and Quinoprotein amine dehydrogenase, beta chain-like: TanjilG_24243, TanjilG_05561, TanjilG_31913, TanjilG_02322, TanjilG_26238
Mixed, incl. Regulation of epidermal cell division, and NADH-ubiquinone reductase complex 1 MLRQ subunit: TanjilG_07566, TanjilG_28439, TanjilG_14044, TanjilG_05451, TanjilG_25975, TanjilG_03263
Mixed, incl. Guanosine deaminase activity, and GBF-interacting protein 1: TanjilG_29315, TanjilG_32199, TanjilG_25485, TanjilG_26302, TanjilG_09457
Mixed, incl. Tetratricopeptide repeat protein POLLENLESS 3/SULFUR DEFICIENCY-INDUCED 1, and Calmodulin binding protein, C-terminal domain: TanjilG_05096, TanjilG_27460, TanjilG_26904, TanjilG_13415, TanjilG_13289
Mixed, incl. Protein SAWADEE HOMEODOMAIN HOMOLOG 1/2, and Tetratricopeptide repeat protein POLLENLESS 3/SULFUR DEFICIENCY-INDUCED 1: TanjilG_20438, TanjilG_08834, TanjilG_00140, TanjilG_12876, TanjilG_00531
Mixed, incl. Protein SPIRAL1-like, and Calmodulin binding protein, C-terminal domain: TanjilG_24418, TanjilG_05413, TanjilG_01366, TanjilG_26145, TanjilG_31306
Mixed, incl. Tetratricopeptide repeat protein POLLENLESS 3/SULFUR DEFICIENCY-INDUCED 1, and Zinc finger protein 3-like: TanjilG_03524, TanjilG_13024, TanjilG_03661, TanjilG_20988, TanjilG_06764, TanjilG_08457, TanjilG_04954, TanjilG_32808, TanjilG_31469, TanjilG_13501
Tetratricopeptide repeat protein POLLENLESS 3/SULFUR DEFICIENCY-INDUCED 1, and Zinc finger protein 3-like: TanjilG_13024, TanjilG_20988, TanjilG_06764, TanjilG_08457, TanjilG_13501
Mixed, incl. Protein of unknown function DUF639, and Regulation of asymmetric cell division: TanjilG_22295, TanjilG_05175, TanjilG_00346, TanjilG_27381, TanjilG_05973
Mixed, incl. Topless family, and RING/Ubox like zinc-binding domain: TanjilG_00164, TanjilG_14043, TanjilG_20636, TanjilG_30143, TanjilG_08639
Mixed, incl. (1->3)-beta-D-glucan binding, and Calmodulin binding protein, C-terminal domain: TanjilG_21693, TanjilG_22287, TanjilG_19680, TanjilG_05001, TanjilG_00644, TanjilG_08560
Mixed, incl. Tetratricopeptide repeat protein POLLENLESS 3/SULFUR DEFICIENCY-INDUCED 1, and Topless family: TanjilG_28454, TanjilG_10645, TanjilG_03799, TanjilG_26539, TanjilG_04199
Mixed, incl. Tetratricopeptide repeat, and Protein of unknown function (DUF616): TanjilG_13090, TanjilG_15799, TanjilG_04804, TanjilG_27118, TanjilG_17088, TanjilG_20037
Mixed, incl. BAP29/BAP31, transmembrane domain, and Transcription factor RADIALIS-like: TanjilG_02119, TanjilG_16254, TanjilG_05328, TanjilG_20270, TanjilG_21997
Cellulose biosynthesis, and COBRA, plant: TanjilG_27430, TanjilG_04624, TanjilG_27209, TanjilG_18798, TanjilG_11417
Nuclear-transcribed mRNA catabolic process, nonsense-mediated decay, and Acinus, RNA recognition motif: TanjilG_06181, TanjilG_14922, TanjilG_24003, TanjilG_17985, TanjilG_25874, TanjilG_11048, TanjilG_09149, TanjilG_32104, TanjilG_19861, TanjilG_09088, TanjilG_13132, TanjilG_14749, TanjilG_00271, TanjilG_00937, TanjilG_25618, TanjilG_22152, TanjilG_07037, TanjilG_16639, TanjilG_28607, TanjilG_21302, TanjilG_21392, TanjilG_08587, TanjilG_08588
Mostly uncharacterized, incl. RNAi-mediated antiviral immune response, and Quinoprotein amine dehydrogenase, beta chain-like: TanjilG_15033, TanjilG_14291, TanjilG_23266, TanjilG_10784, TanjilG_09937, TanjilG_29121, TanjilG_15339, TanjilG_25938, TanjilG_26596, TanjilG_24697, TanjilG_31793, TanjilG_03625
Mixed, incl. Calmodulin binding protein, C-terminal domain, and Protein of unknown function (DUF616): TanjilG_10784, TanjilG_15339, TanjilG_26596, TanjilG_31793, TanjilG_03625
Mixed, incl. Exon-exon junction complex, and UPF3 domain: TanjilG_14922, TanjilG_24003, TanjilG_17985, TanjilG_09088, TanjilG_00271, TanjilG_00937, TanjilG_22152, TanjilG_16639, TanjilG_28607, TanjilG_21302, TanjilG_21392
Mixed, incl. Protein of unknown function DUF639, and Protein of unknown function DUF707: TanjilG_13069, TanjilG_02155, TanjilG_02377, TanjilG_14821, TanjilG_24174, TanjilG_16326, TanjilG_20846
Mago nashi protein, and RBM8, RNA recognition motif: TanjilG_24003, TanjilG_17985, TanjilG_09088, TanjilG_22152, TanjilG_28607, TanjilG_21392
Proximal/distal pattern formation, and Salicylic acid biosynthetic process: TanjilG_31362, TanjilG_01023, TanjilG_26062, TanjilG_22770, TanjilG_22593
Mixed, incl. Transcription factor ILR3-like, and Proline-rich receptor-like protein kinase PERK1-13-like: TanjilG_16215, TanjilG_06233, TanjilG_26455, TanjilG_05604, TanjilG_05011
Mixed, incl. Regulation of epidermal cell division, and ETO1-like: TanjilG_29223, TanjilG_26750, TanjilG_25133, TanjilG_12796, TanjilG_31401, TanjilG_13865, TanjilG_14820, TanjilG_00157, TanjilG_30537, TanjilG_12787, TanjilG_12156, TanjilG_24131, TanjilG_31358, TanjilG_31172, TanjilG_21118, TanjilG_08221, TanjilG_06009, TanjilG_00148, TanjilG_29930, TanjilG_05141, TanjilG_12954, TanjilG_00912, TanjilG_20707, TanjilG_25552, TanjilG_10409, TanjilG_29607, TanjilG_28828, TanjilG_03052, TanjilG_04769, TanjilG_21389, TanjilG_33042, TanjilG_08583, TanjilG_04591, TanjilG_06401
Mixed, incl. ETO1-like, and Regulation of epidermal cell division: TanjilG_29223, TanjilG_25133, TanjilG_12796, TanjilG_31401, TanjilG_13865, TanjilG_14820, TanjilG_00157, TanjilG_30537, TanjilG_12787, TanjilG_12156, TanjilG_31358, TanjilG_08221, TanjilG_06009, TanjilG_00148, TanjilG_29930, TanjilG_00912, TanjilG_25552, TanjilG_10409, TanjilG_28828, TanjilG_03052, TanjilG_21389, TanjilG_08583, TanjilG_06401
Mixed, incl. ETO1-like, and Regulation of epidermal cell division: TanjilG_29223, TanjilG_25133, TanjilG_31401, TanjilG_13865, TanjilG_12156, TanjilG_31358, TanjilG_06009, TanjilG_00912, TanjilG_25552, TanjilG_10409, TanjilG_28828, TanjilG_03052, TanjilG_21389, TanjilG_06401
Mixed, incl. ETO1-like, and Regulation of epidermal cell division: TanjilG_29223, TanjilG_31401, TanjilG_13865, TanjilG_12156, TanjilG_21389
Mixed, incl. Clathrin light chain, and ETO1-like: TanjilG_31358, TanjilG_06009, TanjilG_00912, TanjilG_25552, TanjilG_03052, TanjilG_06401
Mixed, incl. ETO1-like, and Phosphate bond hydrolysis by NTPDase proteins: TanjilG_12796, TanjilG_00157, TanjilG_30537, TanjilG_29930, TanjilG_08583
Mixed, incl. BAP29/BAP31, transmembrane domain, and Regulation of epidermal cell division: TanjilG_26750, TanjilG_24131, TanjilG_31172, TanjilG_21118, TanjilG_05141, TanjilG_12954, TanjilG_20707, TanjilG_29607, TanjilG_04769, TanjilG_33042, TanjilG_04591
Mixed, incl. BAP29/BAP31, transmembrane domain, and Cystatin: TanjilG_26750, TanjilG_05141, TanjilG_12954, TanjilG_29607, TanjilG_04769, TanjilG_33042
Mixed, incl. BAP29/BAP31, transmembrane domain, and Regulation of epidermal cell division: TanjilG_24131, TanjilG_31172, TanjilG_21118, TanjilG_20707, TanjilG_04591
Mixed, incl. MEKHLA domain, and PRONE domain: TanjilG_21687, TanjilG_28502, TanjilG_06540, TanjilG_18608, TanjilG_10558, TanjilG_06412, TanjilG_21807, TanjilG_14457, TanjilG_14045, TanjilG_19808, TanjilG_03852, TanjilG_00956, TanjilG_20706, TanjilG_12565, TanjilG_17415, TanjilG_05710, TanjilG_10380, TanjilG_29440, TanjilG_00825, TanjilG_32644, TanjilG_23396, TanjilG_27831, TanjilG_31798
Mixed, incl. Regulation of GTP binding, and Senescence-associated protein AAF-like, chlorolplastic: TanjilG_06540, TanjilG_18608, TanjilG_10558, TanjilG_06412, TanjilG_20706, TanjilG_17415, TanjilG_05710, TanjilG_29440, TanjilG_00825, TanjilG_32644, TanjilG_23396
Mixed, incl. Regulation of GTP binding, and Senescence-associated protein AAF-like, chlorolplastic: TanjilG_10558, TanjilG_20706, TanjilG_17415, TanjilG_05710, TanjilG_29440, TanjilG_00825
Mixed, incl. Regulation of GTP binding, and Senescence-associated protein AAF-like, chlorolplastic: TanjilG_06540, TanjilG_18608, TanjilG_06412, TanjilG_32644, TanjilG_23396
